Organism: Arabidopsis lyrata
Source: PlantRegMap
Method: promoter motif matches that lie in conserved elements or pass the FunTFBS conservation filter

Targets with a functional binding site (FunTFBS) (13):
488863, 473063, 472163, 919129, 322367, 492580, 478260, 494916, 942130, 346776, 940372, 492103, 479458

Targets with a motif in a conserved element (51):
482971, 477526, 488753, 485726, 496979, 489011, 312551, 492274, 894157, 486851, 482166, 928879, 478263, 930537, 342019, 918162, 340899, 930119, 322516, 951330, 494662, 488227, 930118, 484088, 932480,
476652, 936437, 492309, 484377, 477722, 473629, 331617, 496943, 933950, 932610, 483770, 495855, 930327, 484411, 351649, 951747, 918548, 336484, 489136, 481313, 355384, 890115, 494572, 496828, 470078,
944763

Regulon: 950284 targets
